Pathway: Phenylalanine metabolism - Citrobacter portucalensis
KEGG pathway cpot00360
Organism: Citrobacter portucalensis (Prokaryotes > Bacteria > Enterobacteria > Citrobacter)
The steps and any description are KEGG's general ones. This genome's genes are matched to them by orthology.
Class: Metabolism > Amino acid metabolism

[Trans-cinnamate degradation, trans-cinnamate => acetyl-CoA (module M00545, complete in this genome)]
Step 1: trans-Cinnamate => cis-3-(3-Carboxyethenyl)-3,5-cyclohexadiene-1,2-diol. trans-Cinnamate + Oxygen + NADH + H+ <=> cis-3-(3-Carboxyethenyl)-3,5-cyclohexadiene-1,2-diol + NAD+ (R06783, EC 1.14.12.19). Catalysed by 3-phenylpropionate/trans-cinnamate dioxygenase ferredoxin reductase component: FOB25_17720; 3-phenylpropionate/trans-cinnamate dioxygenase subunit alpha: FOB25_17740; 3-phenylpropionate/trans-cinnamate dioxygenase subunit beta: FOB25_17735.
Step 2: cis-3-(3-Carboxyethenyl)-3,5-cyclohexadiene-1,2-diol => trans-2,3-Dihydroxycinnamate. cis-3-(3-Carboxyethenyl)-3,5-cyclohexadiene-1,2-diol + NAD+ <=> trans-2,3-Dihydroxycinnamate + NADH + H+ (R06785, EC 1.3.1.87). Catalysed by 2,3-dihydroxy-2,3-dihydrophenylpropionate dehydrogenase: hcaB (FOB25_17725).
Step 3: From the substrate of step 1: trans-Cinnamate => trans-3-Hydroxycinnamate. Reaction R06781. No gene is listed for this step.
Step 4: trans-3-Hydroxycinnamate => trans-2,3-Dihydroxycinnamate. trans-3-Hydroxycinnamate + Oxygen + NADH + H+ <=> trans-2,3-Dihydroxycinnamate + H2O + NAD+ (R06787, EC 1.14.13.127). Catalysed by 3-(3-hydroxy-phenyl)propionate hydroxylase: FOB25_06060.
Step 5: trans-2,3-Dihydroxycinnamate => 2-Hydroxy-6-ketononatrienedioate. trans-2,3-Dihydroxycinnamate + Oxygen <=> 2-Hydroxy-6-ketononatrienedioate (R06788, EC 1.13.11.16). Catalysed by 2,3-dihydroxyphenylpropionate 1,2-dioxygenase: mhpB (FOB25_06055).
Step 6: 2-Hydroxy-6-ketononatrienedioate => 2-Hydroxy-2,4-pentadienoate. 2-Hydroxy-6-ketononatrienedioate + H2O <=> 2-Hydroxy-2,4-pentadienoate + Fumarate (R06789, EC 3.7.1.14). Catalysed by 2-hydroxy-6-oxonona-2,4-dienedioate hydrolase: FOB25_06050.
Step 7: 2-Hydroxy-2,4-pentadienoate => 4-Hydroxy-2-oxopentanoate. 2-Hydroxy-2,4-pentadienoate + H2O <=> 4-Hydroxy-2-oxopentanoate (R02601, EC 4.2.1.80). Catalysed by 2-keto-4-pentenoate hydratase: mhpD (FOB25_06045).
Step 8: 4-Hydroxy-2-oxopentanoate => Acetaldehyde. Acetaldehyde + Pyruvate <=> 4-Hydroxy-2-oxopentanoate (R00750, EC 4.1.3.39). Catalysed by 4-hydroxy 2-oxovalerate aldolase: dmpG (FOB25_06035).
Step 9: Acetaldehyde <=> Acetyl-CoA. Acetaldehyde + CoA + NAD+ <=> Acetyl-CoA + NADH + H+ (R00228, EC 1.2.1.10). Catalysed by acetaldehyde dehydrogenase: FOB25_06040.

[Phenylacetate degradation, phenylaxetate => acetyl-CoA/succinyl-CoA (module M00878, partly present)]
Step 1: Phenylacetic acid => Phenylacetyl-CoA. ATP + Phenylacetic acid + CoA <=> AMP + Diphosphate + Phenylacetyl-CoA (R02539, EC 6.2.1.30). Catalysed by phenylacetate-CoA ligase: paaF (FOB25_01970).
Step 2: Phenylacetyl-CoA => 2-(1,2-Epoxy-1,2-dihydrophenyl)acetyl-CoA. Phenylacetyl-CoA + Oxygen + NADPH + H+ <=> 2-(1,2-Epoxy-1,2-dihydrophenyl)acetyl-CoA + H2O + NADP+ (R09838, EC 1.14.13.149). Catalysed by ring-1,2-phenylacetyl-CoA epoxidase subunit PaaA: paaA (FOB25_02020); ring-1,2-phenylacetyl-CoA epoxidase subunit PaaC: paaC (FOB25_02010); ring-1,2-phenylacetyl-CoA epoxidase subunit PaaD: paaJ (FOB25_02005); ring-1,2-phenylacetyl-CoA epoxidase subunit PaaE: paaK (FOB25_02000).
Step 3: 2-(1,2-Epoxy-1,2-dihydrophenyl)acetyl-CoA <=> 2-Oxepin-2(3H)-ylideneacetyl-CoA (R09837, EC 5.3.3.18). Catalysed by 2-(1,2-epoxy-1,2-dihydrophenyl)acetyl-CoA isomerase: paaB (FOB25_01990).
Step 4: 2-Oxepin-2(3H)-ylideneacetyl-CoA => 3-Oxo-5,6-dehydrosuberyl-CoA semialdehyde. 2-Oxepin-2(3H)-ylideneacetyl-CoA + H2O <=> 3-Oxo-5,6-dehydrosuberyl-CoA semialdehyde (R09836, EC 3.3.2.12). Catalysed by oxepin-CoA hydrolase / 3-oxo-5,6-dehydrosuberyl-CoA semialdehyde dehydrogenase: paaZ (FOB25_02025).
Step 5: 3-Oxo-5,6-dehydrosuberyl-CoA semialdehyde => 3-Oxo-5,6-dehydrosuberyl-CoA. 3-Oxo-5,6-dehydrosuberyl-CoA semialdehyde + NADP+ + H2O <=> 3-Oxo-5,6-dehydrosuberyl-CoA + NADPH + H+ (R09820, EC 1.2.1.91). Catalysed by oxepin-CoA hydrolase / 3-oxo-5,6-dehydrosuberyl-CoA semialdehyde dehydrogenase: paaZ.
Step 6: 3-Oxo-5,6-dehydrosuberyl-CoA => 5-Carboxy-2-pentenoyl-CoA. 3-Oxo-5,6-dehydrosuberyl-CoA + CoA <=> 5-Carboxy-2-pentenoyl-CoA + Acetyl-CoA (R09839, EC 2.3.1.223). Catalysed by 3-oxo-5,6-didehydrosuberyl-CoA/3-oxoadipyl-CoA thiolase: pcaF (FOB25_01975); 2-(1,2-epoxy-1,2-dihydrophenyl)acetyl-CoA isomerase: paaB.
Step 7: 5-Carboxy-2-pentenoyl-CoA => (3S)-3-Hydroxyadipyl-CoA. 5-Carboxy-2-pentenoyl-CoA + H2O <=> (3S)-3-Hydroxyadipyl-CoA (R06942, EC 4.2.1.17). Catalysed by enoyl-CoA hydratase: FOB25_01995.
Step 8: (3S)-3-Hydroxyadipyl-CoA => 3-Oxoadipyl-CoA. (3S)-3-Hydroxyadipyl-CoA + NAD+ <=> 3-Oxoadipyl-CoA + NADH + H+ (R06941, EC 1.1.1.157). Catalysed by 3-hydroxybutyryl-CoA dehydrogenase: paaC (FOB25_01985), FOB25_23365.
Step 9: 3-Oxoadipyl-CoA => Succinyl-CoA. Succinyl-CoA + Acetyl-CoA <=> CoA + 3-Oxoadipyl-CoA (R00829, EC 2.3.1.174). Catalysed by 3-oxo-5,6-didehydrosuberyl-CoA/3-oxoadipyl-CoA thiolase: pcaF.

[Further reactions]
- 3-(2,3-Dihydroxyphenyl)propanoate => 2-Hydroxy-6-oxonona-2,4-diene-1,9-dioate. 3-(2,3-Dihydroxyphenyl)propanoate + Oxygen <=> 2-Hydroxy-6-oxonona-2,4-diene-1,9-dioate (R04376, EC 1.13.11.16). Catalysed by 2,3-dihydroxyphenylpropionate 1,2-dioxygenase: mhpB.
- 2-Hydroxy-6-oxonona-2,4-diene-1,9-dioate => Succinate + 2-Hydroxy-2,4-pentadienoate. 2-Hydroxy-2,4-pentadienoate + Succinate <=> 2-Hydroxy-6-oxonona-2,4-diene-1,9-dioate + H2O (R02603, EC 3.7.1.14). Catalysed by 2-hydroxy-6-oxonona-2,4-dienedioate hydrolase: FOB25_06050.
- 3-(3-Hydroxyphenyl)propanoic acid => 3-(2,3-Dihydroxyphenyl)propanoate. 3-(3-Hydroxyphenyl)propanoic acid + Oxygen + NADH + H+ <=> 3-(2,3-Dihydroxyphenyl)propanoate + H2O + NAD+ (R06786, EC 1.14.13.127). Catalysed by 3-(3-hydroxy-phenyl)propionate hydroxylase: FOB25_06060.
- Phenylpropanoate => cis-3-(Carboxy-ethyl)-3,5-cyclo-hexadiene-1,2-diol. Phenylpropanoate + Oxygen + NADH + H+ <=> cis-3-(Carboxy-ethyl)-3,5-cyclo-hexadiene-1,2-diol + NAD+ (R06782, EC 1.14.12.19). Catalysed by 3-phenylpropionate/trans-cinnamate dioxygenase ferredoxin reductase component: FOB25_17720; 3-phenylpropionate/trans-cinnamate dioxygenase subunit alpha: FOB25_17740; 3-phenylpropionate/trans-cinnamate dioxygenase subunit beta: FOB25_17735.
- cis-3-(Carboxy-ethyl)-3,5-cyclo-hexadiene-1,2-diol => 3-(2,3-Dihydroxyphenyl)propanoate. cis-3-(Carboxy-ethyl)-3,5-cyclo-hexadiene-1,2-diol + NAD+ <=> 3-(2,3-Dihydroxyphenyl)propanoate + NADH + H+ (R06784, EC 1.3.1.87). Catalysed by 2,3-dihydroxy-2,3-dihydrophenylpropionate dehydrogenase: hcaB.
- Phenylacetyl-CoA => Phenylacetic acid. Phenylacetyl-CoA + H2O <=> Phenylacetic acid + CoA (R09840, EC 3.1.2.-). Catalysed by acyl-CoA thioesterase: paaI (FOB25_01980).
- Phenyllactate <=> Phenylpyruvate. Phenyllactate + NAD+ <=> Phenylpyruvate + NADH + H+ (R01370, EC 1.1.1.237). Catalysed by hydroxycarboxylate dehydrogenase B: FOB25_03655.
- Phenylpyruvate <=> L-Phenylalanine. L-Phenylalanine + 2-Oxoglutarate <=> Phenylpyruvate + L-Glutamate (R00694, EC 2.6.1.1, 2.6.1.57, 2.6.1.9). Catalysed by aspartate aminotransferase: FOB25_03105; histidinol-phosphate aminotransferase: hisC (FOB25_20355); aromatic-amino-acid transaminase: FOB25_09585.
- D-Phenylalanine => Phenylpyruvate. D-Phenylalanine + H2O + Quinone <=> Phenylpyruvate + Ammonia + Hydroquinone (R01374, EC 1.4.5.1). Catalysed by D-amino-acid dehydrogenase: FOB25_21880.
- L-Phenylalanine => N-Acetyl-L-phenylalanine. Acetyl-CoA + L-Phenylalanine <=> CoA + N-Acetyl-L-phenylalanine (R00693, EC 2.3.1.53). Catalysed by L-phenylalanine/L-methionine N-acetyltransferase: FOB25_12825.
- L-Phenylalanine => 2-Phenylacetamide. L-Phenylalanine + Oxygen <=> 2-Phenylacetamide + CO2 (R00698, EC 1.11.1.21). Catalysed by catalase-peroxidase: katG (FOB25_10235).
- Phenyllactate <=> Phenylpyruvate. Phenyllactate + NADP+ <=> Phenylpyruvate + NADPH + H+ (R01371, EC 1.1.1.237). Catalysed by hydroxycarboxylate dehydrogenase B: FOB25_03655.

[Modules complete in this genome]
- Trans-cinnamate degradation, trans-cinnamate => acetyl-CoA (M00545)
